A KEGG organism pathway
Organism: Pan paniscus (bonobo) (Eukaryotes > Animals > Mammals > Primates)
Derived from the reference map by orthology, which does not show that the pathway is active here.

## Interactions and regulation (reference wiring, genes placed by orthology)
  Key: -> activation, -| inhibition, => induced expression, =| repressed expression, --- binding, -+- dissociation, ..> indirect effect, -/- lost interaction, ... state change.
  NTNG1 --- LRRC4C
  NTN1 -> DCC; the complex of DCC + UNC5D group (UNC5D, UNC5A, UNC5B, UNC5C)
  DCC -> PLCG1/PLCG2
  DCC -> PTK2 (phosphorylation)
  DCC --- NCK1
  NCK1 --- PAK1 group (PAK1, PAK2, PAK3, PAK4, PAK5, PAK6)
  PTK2 -> FYN; SRC
  SRC -> RAC1 group (RAC1, RAC2, RAC3, 100989777 [RAC1]); CDC42/100993131 [CDC42]
  CDC42/100993131 [CDC42] -> PAK1 group; ABLIM2/ABLIM3/ABLIM1
  RAC1 group -> PAK1 group; ABLIM2/ABLIM3/ABLIM1
  FYN -> RAC1 group; CDC42/100993131 [CDC42]
  FYN -| RHOA
  RHOA -> ROCK1/ROCK2
  PLCG1/PLCG2 -> Calcium cation (indirect effect)
  Calcium cation -> PPP3CB group (PPP3CB, PPP3CC, PPP3CA, PPP3R2, PPP3R1)
  PPP3CB group -> NFATC2/NFATC3/NFATC4 (dephosphorylation)
  NTNG2 --- LRRC4
  RGMA -> NEO1
  NEO1 -> PTK2
  NEO1 --- ARHGEF12
  PTK2 -> RHOA (indirect effect)
  ROCK1/ROCK2 -> MYL5 group (MYL5, MYL9, MYL12B, 100972981 [MYL12], 100978696 [MYL12], 117980785 [MYL12]) (phosphorylation)
  PTK2 -> DCC; UNC5D group (phosphorylation)
  UNC5D group --- PTPN11/100967833 [PTPN11]
  SRC -> DCC; UNC5D group (phosphorylation)
  EFNA4 group (EFNA4, EFNA5, EFNA2, EFNA1, EFNA3) -> RASA1; FYN; EPHA1 group (EPHA1, EPHA2, EPHA3, EPHA4, EPHA5, EPHA6, EPHA7, EPHA8)
  EPHA1 group -> ABL1; RASA1; NGEF
  NGEF -> RHOA
  NGEF -| RAC1 group; CDC42/100993131 [CDC42]
  RASA1 -| HRAS/KRAS/NRAS
  HRAS/KRAS/NRAS -> MAPK3/MAPK1 (indirect effect)
  ABL1 -> ENAH
  EFNB1/EFNB2/EFNB3 -> NCK2; EPHB1 group (EPHB1, EPHB2, EPHB3, EPHB4, EPHB6)
  EFNB1/EFNB2/EFNB3 --- RGS3
  RGS3 -| GNAI3/GNAI2/GNAI1
  NCK2 -> PTK2
  EPHB1 group -> ABL1; RASA1; NGEF
  CXCL12 -> CXCR4
  CXCR4 -> GNAI3/GNAI2/GNAI1
  SLIT1 -> ROBO2; ROBO1
  ROBO1 -> SRGAP3/SRGAP1/SRGAP2; the complex of NCK2 + PAK1 group
  the complex of NCK2 + PAK1 group -> RAC1 group
  SRGAP3/SRGAP1/SRGAP2 -| CDC42/100993131 [CDC42]
  ROBO2 -> SRGAP3/SRGAP1/SRGAP2; the complex of NCK2 + PAK1 group
  SLIT2 -> ROBO2; ROBO1
  ROBO3 -| ROBO1
  ABL1 -> ENAH; ROBO2; ROBO1 (phosphorylation)
  PAK1 group --- NCK2
  SEMA3B group (SEMA3B, SEMA3F, SEMA3D, SEMA3A, SEMA3E, SEMA3C, SEMA3G) -> NRP1
  L1CAM -> NRP1
  FES -> PLXNA4 group (PLXNA4, PLXNA2, PLXNA3, PLXNA1); DPYSL2 (phosphorylation)
  PLXNA4 group -> RAC1 group
  PLXNA4 group --- RND1; NRP1
  PAK1 group -> LIMK1/LIMK2 (phosphorylation)
  LIMK1/LIMK2 -| CFL2/CFL1/129395037 [CFL] (phosphorylation)
  RND1 -| RHOA
  FYN -> PLXNA4 group; CDK5 (phosphorylation)
  CDK5 -> DPYSL2 (phosphorylation)
  RHOD -| RND1
  RHOD --- PLXNA4 group
  GSK3B -> DPYSL2 (phosphorylation)
  SEMA4G group (SEMA4G, SEMA4B, SEMA4A, SEMA4C, SEMA4F, SEMA4D) -> PLXNB3/PLXNB1/PLXNB2
  PLXNB3/PLXNB1/PLXNB2 -| RAC1 group; RRAS
  PLXNB3/PLXNB1/PLXNB2 --- MET; RND1; ARHGEF12
  RRAS -> RHOA
  RHOA -> RAF1 (indirect effect)
  ARHGEF12 -> RHOA
  RND1 -> RHOA
  SEMA7A -> PLXNC1; ITGB1
  ITGB1 -> PTK2 (indirect effect)
  PTK2 -> MAPK3/MAPK1 (indirect effect)
  SHH -> PTCH1; BOC
  PTCH1 -> SMO
  SMO -> PRKCA
  SMO -> Calcium cation (indirect effect)
  Calcium cation -> PRKCA
  PRKCA -> ILK (phosphorylation)
  BOC -> SMO
  SMO -> FYN/SRC (phosphorylation, indirect effect)
  WNT5B/WNT5A -> FZD3; RYK
  RYK -> Calcium cation (indirect effect)
  Calcium cation -> CAMK2A group (CAMK2A, CAMK2G, CAMK2D, CAMK2B)
  FZD3 -> Calcium cation (indirect effect)
  WNT4 -> FZD3
  FZD3 -> PIK3CD group (PIK3CD, PIK3CB, PIK3CA, PIK3R2, PIK3R3, PIK3R1) (indirect effect)
  PIK3CD group -> PDPK1/100971139 [PDPK1] (indirect effect)
  PDPK1/100971139 [PDPK1] -> the complex of PRKCZ + PARD6G/PARD6B/PARD6A + PARD3 (indirect effect)
  the complex of PRKCZ + PARD6G/PARD6B/PARD6A + PARD3 -| GSK3B (phosphorylation)
  the complex of BMP7 + GDF7 -> the complex of BMPR1B + BMPR2
  the complex of BMPR1B + BMPR2 -> LIMK1
  LIMK1 -| CFL2/CFL1/129395037 [CFL] (phosphorylation)
  TRPC1 group (TRPC1, TRPC3, TRPC4, TRPC5, TRPC6) -> BMPR2
  PPP3CB group -> SSH1/SSH3/SSH2
  SSH1/SSH3/SSH2 -> CFL2/CFL1/129395037 [CFL] (dephosphorylation)
  PARD3 --- the complex of PRKCZ + PARD6G/PARD6B/PARD6A

## Genes
  WNT4 (100992168): protein Wnt-4 [K00408]
  WNT5B (100975676): protein Wnt-5b isoform X2 [K00444]
  WNT5A (100990957): protein Wnt-5a isoform X1 [K00444]
  PIK3CD (100989732): phosphatidylinositol 4,5-bisphosphate 3-kinase catalytic subunit delta isoform isoform X1 [K00922; EC 2.7.1.153]
  PIK3CB (100990108): phosphatidylinositol 4,5-bisphosphate 3-kinase catalytic subunit beta isoform isoform X1 [K00922; EC 2.7.1.153]
  PIK3CA (100990828): phosphatidylinositol 4,5-bisphosphate 3-kinase catalytic subunit alpha isoform [K00922; EC 2.7.1.153]
  PLCG1 (100995010): 1-phosphatidylinositol 4,5-bisphosphate phosphodiesterase gamma-1 isoform X3 [K01116; EC 3.1.4.11]
  CDK5 (100977790): cyclin-dependent kinase 5 isoform X1 [K02090; EC 2.7.11.22]
  FZD3 (100984879): frizzled-3 isoform X1 [K02329]
  PIK3R2 (100969981): phosphatidylinositol 3-kinase regulatory subunit beta [K02649]
  PIK3R3 (100986080): phosphatidylinositol 3-kinase regulatory subunit gamma isoform X2 [K02649]
  PIK3R1 (100994315): phosphatidylinositol 3-kinase regulatory subunit alpha isoform X1 [K02649]
  PRKCA (100967981): protein kinase C alpha type [K02677; EC 2.7.11.13]
  HRAS (100993386): GTPase HRas isoform X1 [K02833]
  GSK3B (100972306): glycogen synthase kinase-3 beta isoform X2 [K03083; EC 2.7.11.26]
  CXCR4 (100968161): C-X-C chemokine receptor type 4 isoform X1 [K04189]
  PARD3 (100990710): partitioning defective 3 homolog isoform X1 [K04237]
  PPP3CB (100968593): serine/threonine-protein phosphatase 2B catalytic subunit beta isoform isoform X1 [K04348; EC 3.1.3.16]
  PPP3CC (100976831): serine/threonine-protein phosphatase 2B catalytic subunit gamma isoform isoform X5 [K04348; EC 3.1.3.16]
  PPP3CA (100976987): protein phosphatase 3 catalytic subunit alpha isoform X1 [K04348; EC 3.1.3.16]
  RASA1 (100978056): Ras GTPase-activating protein 1 [K04352]
  RAF1 (100972902): RAF proto-oncogene serine/threonine-protein kinase isoform X1 [K04366; EC 2.7.11.1]
  MAPK3 (100979542): mitogen-activated protein kinase 3 isoform X1 [K04371; EC 2.7.11.24]
  MAPK1 (100995567): mitogen-activated protein kinase 1 [K04371; EC 2.7.11.24]
  RAC1 (100976112): ras-related C3 botulinum toxin substrate 1 isoform X2 [K04392]
  100989777: ras-related C3 botulinum toxin substrate 1 [K04392]
  CDC42 (100990246): cell division control protein 42 homolog isoform X3 [K04393]
  100993131: cell division control protein 42 homolog [K04393]
  PAK1 (100973579): serine/threonine-protein kinase PAK 1 isoform X2 [K04409; EC 2.7.11.1]
  PAK2 (100989051): serine/threonine-protein kinase PAK 2 [K04410; EC 2.7.11.1]
  RHOA (100995642): transforming protein RhoA isoform X1 [K04513]
  ROCK1 (100976232): rho-associated protein kinase 1 isoform X1 [K04514; EC 2.7.11.39]
  CAMK2A (100973727): calcium/calmodulin-dependent protein kinase type II subunit alpha isoform X3 [K04515; EC 2.7.11.17]
  CAMK2G (100982179): calcium/calmodulin-dependent protein kinase type II subunit gamma isoform X1 [K04515; EC 2.7.11.17]
  CAMK2D (100983859): calcium/calmodulin-dependent protein kinase type II subunit delta isoform X24 [K04515; EC 2.7.11.17]
  CAMK2B (100986246): calcium/calmodulin-dependent protein kinase type II subunit beta isoform X1 [K04515; EC 2.7.11.17]
  GNAI3 (100968961): guanine nucleotide-binding protein G(i) subunit alpha-3 [K04630]
  GNAI2 (100974334): guanine nucleotide-binding protein G(i) subunit alpha-2 isoform X1 [K04630]
  GNAI1 (100985590): guanine nucleotide-binding protein G(i) subunit alpha-1 isoform X3 [K04630]
  BMPR2 (100987362): bone morphogenetic protein receptor type-2 isoform X1 [K04671; EC 2.7.11.30]
  TRPC1 (100973473): short transient receptor potential channel 1 isoform X4 [K04964]
  TRPC3 (100986222): short transient receptor potential channel 3 isoform X3 [K04966]
  TRPC4 (100989868): short transient receptor potential channel 4 isoform X2 [K04967]
  TRPC5 (100991195): short transient receptor potential channel 5 [K04968]
  TRPC6 (100973373): short transient receptor potential channel 6 isoform X1 [K04969]
  MET (100991777): hepatocyte growth factor receptor isoform X1 [K05099; EC 2.7.10.1]
  EPHA1 (100982321): ephrin type-A receptor 1 isoform X1 [K05102; EC 2.7.10.1]
  EPHA2 (100985931): ephrin type-A receptor 2 isoform X2 [K05103; EC 2.7.10.1]
  EPHA3 (100976574): ephrin type-A receptor 3 isoform X3 [K05104; EC 2.7.10.1]
  EPHA4 (100974457): ephrin type-A receptor 4 isoform X1 [K05105; EC 2.7.10.1]
  EPHA5 (100994369): ephrin type-A receptor 5 isoform X1 [K05106; EC 2.7.10.1]
  EPHA6 (100968380): ephrin type-A receptor 6 isoform X2 [K05107; EC 2.7.10.1]
  EPHA7 (100981793): ephrin type-A receptor 7 isoform X1 [K05108; EC 2.7.10.1]
  EPHA8 (100970060): ephrin type-A receptor 8 [K05109; EC 2.7.10.1]
  EPHB1 (100981335): ephrin type-B receptor 1 [K05110; EC 2.7.10.1]
  EPHB2 (100970403): ephrin type-B receptor 2 isoform X1 [K05111; EC 2.7.10.1]
  EPHB3 (100977050): ephrin type-B receptor 3 isoform X2 [K05112; EC 2.7.10.1]
  EPHB4 (100979334): ephrin type-B receptor 4 isoform X2 [K05113; EC 2.7.10.1]
  EPHB6 (100990739): ephrin type-B receptor 6 isoform X1 [K05114; EC 2.7.10.1]
  RYK (100994658): tyrosine-protein kinase RYK isoform X2 [K05128; EC 2.7.10.1]
  EFNA4 (100967324): ephrin-A4 isoform X2 [K05462]
  EFNA5 (100976740): ephrin-A5 isoform X1 [K05462]
  EFNA2 (100979613): ephrin-A2 [K05462]
  EFNA1 (100989942): ephrin-A1 isoform X1 [K05462]
  EFNA3 (100995408): ephrin-A3 isoform X1 [K05462]
  EFNB1 (100971909): ephrin-B1 isoform X2 [K05463]
  EFNB2 (100972361): ephrin-B2 isoform X1 [K05463]
  EFNB3 (100973594): ephrin-B3 [K05463]
  FYN (100971932): tyrosine-protein kinase Fyn isoform X1 [K05703; EC 2.7.10.2]
  SRC (100986423): proto-oncogene tyrosine-protein kinase Src isoform X1 [K05704; EC 2.7.10.2]
  ITGB1 (100992059): integrin beta-1 [K05719]
  PTK2 (100989953): focal adhesion kinase 1 isoform X7 [K05725; EC 2.7.10.2]
  PAK3 (100988375): serine/threonine-protein kinase PAK 3 isoform X2 [K05733; EC 2.7.11.1]
  PAK4 (100977098): serine/threonine-protein kinase PAK 4 isoform X1 [K05734; EC 2.7.11.1]
  PAK6 (100969934): serine/threonine-protein kinase PAK 6 isoform X2 [K05735; EC 2.7.11.1]
  PAK5 (100979774): serine/threonine-protein kinase PAK 5 [K05736; EC 2.7.11.1]
  LIMK1 (100973055): LIM domain kinase 1 [K05743; EC 2.7.11.1]
  LIMK2 (100978324): LIM domain kinase 2 isoform X1 [K05744; EC 2.7.11.1]
  ENAH (100980853): protein enabled homolog isoform X7 [K05746]
  CFL2 (100989724): cofilin-2 isoform X2 [K05765]
  CFL1 (103783331): cofilin-1 isoform X2 [K05765]
  129395037: cofilin-1-like [K05765]
  SSH1 (100975322): protein phosphatase Slingshot homolog 1 isoform X1 [K05766; EC 3.1.3.16, 3.1.3.48]
  SSH3 (100984641): protein phosphatase Slingshot homolog 3 isoform X1 [K05766; EC 3.1.3.16, 3.1.3.48]
  SSH2 (100995489): protein phosphatase Slingshot homolog 2 isoform X4 [K05766; EC 3.1.3.16, 3.1.3.48]
  PLCG2 (100984694): 1-phosphatidylinositol 4,5-bisphosphate phosphodiesterase gamma-2 isoform X1 [K05859; EC 3.1.4.11]
  PARD6G (100969313): partitioning defective 6 homolog gamma [K06093]
  PARD6B (100976443): partitioning defective 6 homolog beta [K06093]
  PARD6A (100982056): partitioning defective 6 homolog alpha isoform X2 [K06093]
  PTCH1 (100970040): protein patched homolog 1 isoform X3 [K06225]
  SMO (100979453): protein smoothened isoform X1 [K06226]
  PPP3R2 (100995767): calcineurin subunit B type 2 [K06268]
  PPP3R1 (117979174): calcineurin subunit B type 1 isoform X2 [K06268]
  ILK (100968361): integrin-linked protein kinase isoform X1 [K06272; EC 2.7.11.1]
  100971139: LOW QUALITY PROTEIN: putative 3-phosphoinositide-dependent protein kinase 2 [K06276; EC 2.7.11.1]
  PDPK1 (100981220): 3-phosphoinositide-dependent protein kinase 1 isoform X1 [K06276; EC 2.7.11.1]
  SEMA4G (100971866): semaphorin-4G isoform X1 [K06521]
  SEMA4B (100981129): semaphorin-4B isoform X1 [K06521]
  SEMA4A (100982325): semaphorin-4A isoform X1 [K06521]
  SEMA4C (100982668): semaphorin-4C [K06521]
  SEMA4F (100983489): semaphorin-4F isoform X1 [K06521]
  SEMA4D (100994073): semaphorin-4D isoform X1 [K06521]
  SEMA7A (100979554): semaphorin-7A isoform X1 [K06529]
  L1CAM (100970233): neural cell adhesion molecule L1 [K06550]
  PLXNC1 (100967322): plexin-C1 isoform X1 [K06572]
  ABL1 (100994981): tyrosine-protein kinase ABL1 isoform X1 [K06619; EC 2.7.10.2]
  NRP1 (100991261): neuropilin-1 isoform X2 [K06724]
  ROBO1 (100978762): roundabout homolog 1 isoform X12 [K06753]
  ROBO2 (100978231): roundabout homolog 2 isoform X27 [K06754]
  ROBO3 (100988814): roundabout homolog 3 isoform X1 [K06755]
  DCC (100992826): netrin receptor DCC isoform X1 [K06765]
  NEO1 (100969526): neogenin isoform X5 [K06766]
  PLXNA4 (100974529): plexin A [K06820]
  PLXNA2 (100976998): plexin A [K06820]
  PLXNA3 (100984352): plexin A [K06820]
  PLXNA1 (100993808): plexin A [K06820]
  PLXNB3 (100973898): plexin B [K06821]
  PLXNB1 (100979488): plexin B [K06821]
  PLXNB2 (100980601): plexin B [K06821]
  SLIT1 (100979424): slit homolog 1 protein isoform X1 [K06838]
  SLIT2 (100983369): slit homolog 2 protein isoform X2 [K06839]
  SEMA3B (100973432): semaphorin 3 [K06840]
  SEMA3F (100979715): semaphorin 3 [K06840]
  SEMA3D (100980898): semaphorin 3 [K06840]
  SEMA3A (100981792): semaphorin 3 [K06840]
  SEMA3E (100982463): semaphorin 3 [K06840]
  SEMA3C (100984137): semaphorin 3 [K06840]
  SEMA3G (100984794): semaphorin 3 [K06840]
  SEMA5B (100987276): semaphorin 5 [K06841]
  SEMA5A (100989758): semaphorin 5 [K06841]
  SEMA6C (100968129): semaphorin 6 [K06842]
  SEMA6B (100971475): semaphorin 6 [K06842]
  SEMA6A (100983835): semaphorin 6 [K06842]
  SEMA6D (100985880): semaphorin 6 [K06842]
  NTN1 (100993819): netrin-1 [K06843]
  NTN3 (100978173): netrin 3 [K06844]
  NTN4 (100986155): netrin 4 [K06845]
  SLIT3 (100991573): slit homolog 3 protein [K06850]
  100967833: LOW QUALITY PROTEIN: tyrosine-protein phosphatase non-receptor type 11-like [K07293; EC 3.1.3.48]
  PTPN11 (100970556): tyrosine-protein phosphatase non-receptor type 11 isoform X1 [K07293; EC 3.1.3.48]
  NCK1 (100977379): NCK adaptor protein 1 [K07365]
  ABLIM2 (100975096): actin-binding LIM protein [K07520]
  ABLIM3 (100981383): actin-binding LIM protein [K07520]
  ABLIM1 (100989073): actin-binding LIM protein [K07520]
  UNC5D (100968342): netrin receptor UNC5D isoform X1 [K07521]
  UNC5A (100971723): netrin receptor UNC5A isoform X1 [K07521]
  UNC5B (100982640): netrin receptor UNC5B isoform X1 [K07521]
  UNC5C (100993093): netrin receptor UNC5C isoform X2 [K07521]
  NTNG1 (100988377): netrin-G1 isoform X2 [K07522]
  LRRC4C (100992761): leucine-rich repeat-containing protein 4C [K07523]
  RGS3 (100971340): regulator of G-protein signalling 3 [K07524]
  NGEF (100989215): ephexin-1 [K07525]
  SRGAP3 (100988208): SLIT-ROBO Rho GTPase-activating protein 3 isoform X2 [K07526]
  SRGAP1 (100992121): SLIT-ROBO Rho GTPase-activating protein 1 isoform X1 [K07526]
  SRGAP2 (100993145): SLIT-ROBO Rho GTPase-activating protein 2 isoform X1 [K07526]
  FES (100978064): tyrosine-protein kinase Fes\/Fps isoform X1 [K07527; EC 2.7.10.2]
  DPYSL2 (100987385): dihydropyrimidinase-related protein 2 [K07528]
  RHOD (100991450): rho-related GTP-binding protein RhoD [K07530]
  RND1 (100992593): rho-related GTP-binding protein Rho6 [K07531]
  ARHGEF12 (100981550): rho guanine nucleotide exchange factor 12 isoform X1 [K07532]
  KRAS (100990801): GTPase KRas isoform X1 [K07827]
  NRAS (100970465): GTPase NRas isoform X2 [K07828]
  RRAS (100989221): ras-related protein R-Ras [K07829]
  RAC2 (100993959): ras-related C3 botulinum toxin substrate 2 [K07860]
  RAC3 (100988790): ras-related C3 botulinum toxin substrate 3 isoform X1 [K07861]
  CXCL12 (100974444): stromal cell-derived factor 1 isoform X2 [K10031]
  SHH (100995872): sonic hedgehog protein [K11988]
  MYL5 (100983944): myosin light chain 5 isoform X1 [K12753]
  MYL9 (100995742): myosin regulatory light polypeptide 9 [K12755]
  100972981: myosin regulatory light chain 12B [K12757]
  MYL12B (100977910): myosin regulatory light chain 12B [K12757]
  100978696: myosin regulatory light chain 12A isoform X2 [K12757]
  117980785: myosin regulatory light chain 12B-like [K12757]
  BMPR1B (100991587): bone morphogenetic protein receptor type-1B isoform X1 [K13578; EC 2.7.11.30]
  LRRC4 (100984822): leucine-rich repeat-containing protein 4 [K16351]
  NTNG2 (100973091): netrin-G2 [K16359]
  BMP7 (100979629): bone morphogenetic protein 7 [K16621]
  NFATC2 (100980286): nuclear factor of activated T-cells, cytoplasmic 2 isoform X1 [K17332]
  NFATC3 (100988212): nuclear factor of activated T-cells, cytoplasmic 3 isoform X1 [K17333]
  NFATC4 (100982481): nuclear factor of activated T-cells, cytoplasmic 4 isoform X6 [K17334]
  ROCK2 (100969111): rho-associated protein kinase 2 [K17388; EC 2.7.11.39]
  PRKCZ (100987713): protein kinase C zeta type isoform X1 [K18952; EC 2.7.11.13]
  NCK2 (100994701): NCK adaptor protein 2 [K19862]
  GDF7 (100970378): growth/differentiation factor 7 [K20013]
  BOC (100978421): brother of CDO isoform X3 [K20020]
  RGMA (100972154): repulsive guidance molecule A [K23096]

This pathway is Axon guidance - Pan paniscus (bonobo).
KEGG pathway pps04360
Class: Organismal Systems > Development and regeneration
